L-lysine degradation via saccharopine pathway in Marinobacter mobilis

Class: Amino-acid degradation. Proteins placed by automatic annotation (unreviewed entries).

Sub-pathway: glutaryl-CoA from L-lysine
Step 6 of 6: dihydrolipoyllysine-residue succinyltransferase (EC 2.3.1.61). Genes: SAMN04487960_10988 (A0A1H3BMZ8)
  N(6)-[(R)-dihydrolipoyl]-L-lysyl-[protein] + succinyl-CoA = N(6)-[(R)-S(8)-succinyldihydrolipoyl]-L-lysyl-[protein] + CoA [RHEA:15213]
